# Nitrotoluene degradation - Sinorhizobium chiapasense
KEGG pathway schp00633
Organism: Sinorhizobium chiapasense (Prokaryotes > Bacteria > Alphaproteobacteria > Sinorhizobium)
Derived from the reference map by orthology, which does not show that the pathway is active here.
Class: Metabolism > Xenobiotics biodegradation and metabolism

## Reactions
- Trinitrotoluene => 4-Hydroxylamino-2,6-dinitrotoluene. Trinitrotoluene + 2 NADPH + 2 H+ <=> 4-Hydroxylamino-2,6-dinitrotoluene + 2 NADP+ + H2O (R08014, EC 1.-.-.-). Catalysed by N-ethylmaleimide reductase: RB548_07775.
- 2,4-Diamino-6-nitrotoluene <=> 2,4-Diamino-6-hydroxylaminotoluene (R08034, EC 1.12.99.6). Catalysed by hydrogenase large subunit: RB548_23475; hydrogenase small subunit: RB548_23470.
- Trinitrotoluene => 4-Hydroxylamino-2,6-dinitrotoluene. Trinitrotoluene + 2 NADH + 2 H+ <=> 4-Hydroxylamino-2,6-dinitrotoluene + 2 NAD+ + H2O (R08017, EC 1.-.-.-). Catalysed by N-ethylmaleimide reductase: RB548_07775.
- Trinitrotoluene => 2-Hydroxylamino-4,6-dinitrotoluene. Trinitrotoluene + 2 NADH + 2 H+ <=> 2-Hydroxylamino-4,6-dinitrotoluene + 2 NAD+ + H2O (R08042, EC 1.-.-.-). Catalysed by N-ethylmaleimide reductase: RB548_07775.
- 2,4-Dinitrotoluene => 4-Methyl-5-nitrocatechol. 2,4-Dinitrotoluene + NADH + Oxygen + H+ <=> 4-Methyl-5-nitrocatechol + NAD+ + Nitrite (R09233, EC 1.14.12.24). Catalysed by naphthalene 1,2-dioxygenase ferredoxin component: RB548_27175.
